Organism: Vibrio superstes NBRC 103154. Proteins placed by automatic annotation (unreviewed entries).

Sub-pathway: pyridoxine 5'-phosphate from D-erythrose 4-phosphate
Step 1 of 5: erythrose-4-phosphate dehydrogenase (EC 1.2.1.72). Genes: epd (VSU01S_32710, A0A511QWA5)
  D-erythrose 4-phosphate + NAD(+) + H2O = 4-phospho-D-erythronate + NADH + 2 H(+) [RHEA:12056]
Step 2 of 5: 4-phosphoerythronate dehydrogenase (EC 1.1.1.290). Genes: pdxB (VSU01S_22480, A0A511QRQ1)
  4-phospho-D-erythronate + NAD(+) = (R)-3-hydroxy-2-oxo-4-phosphooxybutanoate + NADH + H(+) [RHEA:18829]
Step 3 of 5: phosphoserine transaminase (EC 2.6.1.52). Genes: serC (VSU01S_17740, A0A511QQA6)
  O-phospho-L-serine + 2-oxoglutarate = 3-phosphooxypyruvate + L-glutamate [RHEA:14329]
  4-(phosphooxy)-L-threonine + 2-oxoglutarate = (R)-3-hydroxy-2-oxo-4-phosphooxybutanoate + L-glutamate [RHEA:16573]
Step 4 of 5: 4-hydroxythreonine-4-phosphate dehydrogenase (EC 1.1.1.262). Genes: pdxA (VSU01S_05500, A0A511QLU6)
  4-(phosphooxy)-L-threonine + NAD(+) = 3-amino-2-oxopropyl phosphate + CO2 + NADH [RHEA:32275]
Step 5 of 5: pyridoxine 5'-phosphate synthase (EC 2.6.99.2). Genes: pdxJ (VSU01S_32450, A0A511QUG7)
  3-amino-2-oxopropyl phosphate + 1-deoxy-D-xylulose 5-phosphate = pyridoxine 5'-phosphate + phosphate + 2 H2O + H(+) [RHEA:15265]

Pathway: pyridoxine 5'-phosphate biosynthesis (cofactor biosynthesis) in Vibrio superstes NBRC 103154.
